# Peroxisome - Thermaerobacter marianensis
KEGG pathway tmr04146
Organism: Thermaerobacter marianensis (Prokaryotes > Bacteria > Clostridia > Thermaerobacter)
Derived from the reference map by orthology, which does not show that the pathway is active here.
Class: Cellular Processes > Transport and catabolism

Peroxisomes are essential organelles that play a key role in redox signalling and lipid homeostasis. They contribute to many crucial metabolic processes such as fatty acid oxidation, biosynthesis of ether lipids and free radical detoxification. The biogenesis of peroxisomes starts with the early peroxins PEX3, PEX16 and PEX19 and proceeds via several steps. The import of membrane proteins into peroxisomes needs PEX19 for recognition, targeting and insertion via docking at PEX3. Matrix proteins in the cytosol are recognized by peroxisomal targeting signals (PTS) and transported to the docking complex at the peroxisomal membrane. Peroxisomes' deficiencies lead to severe and often fatal inherited peroxisomal disorders (PD). PDs are usually classified in two groups. The first group is disorders of peroxisome biogenesis which include Zellweger syndrome, and the second group is single peroxisomal enzyme deficiencies.

Genes
* Tmar_0479: AMP-dependent synthetase and ligase [K01897; EC 6.2.1.3]
* Tmar_1343: AMP-dependent synthetase and ligase [K01897; EC 6.2.1.3]
* Tmar_1807: AMP-dependent synthetase and ligase [K01897; EC 6.2.1.3]
* Tmar_1049: hydroxymethylglutaryl-CoA lyase [K01640; EC 4.1.3.4]
* Tmar_0178: Manganese/iron superoxide dismutase [K04564; EC 1.15.1.1]
